Pathway: Lysine degradation - Jeotgalibaca porci
KEGG pathway jpo00310
Organism: Jeotgalibaca porci (Prokaryotes > Bacteria > Bacilli > Jeotgalibaca)
Genes are placed on KEGG's reference pathway by orthology. The organism may not use every step.
Class: Metabolism > Amino acid metabolism

Reactions:
- 5-Oxopentanoate <=> Glutarate. 5-Oxopentanoate + NAD+ + H2O <=> Glutarate + NADH + H+ (R02401, EC 1.2.1.20). Catalysed by succinate-semialdehyde dehydrogenase / glutarate-semialdehyde dehydrogenase: G7058_03010.
- Glutaryl-CoA => Crotonoyl-CoA. Glutaryl-CoA + Electron-transferring flavoprotein <=> Crotonoyl-CoA + Reduced electron-transferring flavoprotein + CO2 (R02488, EC 1.3.8.6). Catalysed by glutaryl-CoA dehydrogenase: G7058_07155, G7058_07190.
- Acetoacetyl-CoA => Acetyl-CoA. 2 Acetyl-CoA <=> CoA + Acetoacetyl-CoA (R00238, EC 2.3.1.9). Catalysed by acetyl-CoA C-acetyltransferase: G7058_06425, G7058_07180, G7058_07650.
- Enzyme N6-(dihydrolipoyl)lysine => Enzyme N6-(lipoyl)lysine. Enzyme N6-(dihydrolipoyl)lysine + NAD+ <=> Enzyme N6-(lipoyl)lysine + NADH + H+ (R07618, EC 1.8.1.4). Catalysed by dihydrolipoyl dehydrogenase: lpdA (G7058_02365).
- (S)-5-Amino-3-oxohexanoic acid => Acetoacetate + L-3-Aminobutyryl-CoA. (S)-5-Amino-3-oxohexanoic acid + Acetyl-CoA <=> L-3-Aminobutyryl-CoA + Acetoacetate (R10564, EC 2.3.1.247). Catalysed by 3-keto-5-aminohexanoate cleavage enzyme: G7058_07655.
- 4-Trimethylammoniobutanal => 4-Trimethylammoniobutanoate. 4-Trimethylammoniobutanal + NAD+ + H2O <=> 4-Trimethylammoniobutanoate + NADH + H+ (R03283, EC 1.2.1.3). Catalysed by aldehyde dehydrogenase (NAD+): G7058_05455.
